MapMan bin: Enzyme classification > EC_2 transferases
Species: Cucumis sativus L.
Database: MapMan bin assignment (PLAZA 5.0)
Identifier: 50.2
Parent bin: Enzyme classification
Child terms with annotated genes: Enzyme classification > EC_2 transferases > EC_2.1 transferase transferring one-carbon group (32); Enzyme classification > EC_2 transferases > EC_2.2 transferase transferring aldehyde or ketonic group (1); Enzyme classification > EC_2 transferases > EC_2.3 acyltransferase (41); Enzyme classification > EC_2 transferases > EC_2.4 glycosyltransferase (127); Enzyme classification > EC_2 transferases > EC_2.5 transferase transferring alkyl or aryl group, other than methyl group (7); Enzyme classification > EC_2 transferases > EC_2.6 transferase transferring nitrogenous group (2); Enzyme classification > EC_2 transferases > EC_2.7 transferase transferring phosphorus-containing group (127); Enzyme classification > EC_2 transferases > EC_2.8 transferase transferring sulfur-containing group (1)

Enzyme classification > EC_2 transferases > EC_2.1 transferase transferring one-carbon group (32):
- CsaV3_6G046510
- CsaV3_4G005540
- CsaV3_7G001390
- CsaV3_5G020180
- CsaV3_3G004000
- CsaV3_7G002430
- CsaV3_3G004010
- CsaV3_6G046490
- CsaV3_7G003200
- CsaV3_3G027790
- CsaV3_3G002320
- CsaV3_7G003190
- CsaV3_2G026260
- CsaV3_7G001400
- CsaV3_6G046520
- CsaV3_7G025290
- CsaV3_6G013080
- CsaV3_7G001370
- CsaV3_5G011260
- CsaV3_7G025300
- CsaV3_5G011240
- CsaV3_2G034540
- CsaV3_3G004020
- CsaV3_6G046470
- CsaV3_3G000680
- CsaV3_7G001380
- CsaV3_6G046540
- CsaV3_6G046500
- CsaV3_7G025280
- CsaV3_7G003180
- CsaV3_5G010870
- CsaV3_3G004030

Enzyme classification > EC_2 transferases > EC_2.2 transferase transferring aldehyde or ketonic group (1):
- CsaV3_5G003980

Enzyme classification > EC_2 transferases > EC_2.3 acyltransferase (41):
CsaV3_1G000840, CsaV3_1G007780, CsaV3_1G009360, CsaV3_1G009380, CsaV3_1G030900, CsaV3_1G033850, CsaV3_1G033870, CsaV3_1G033880, CsaV3_1G033890, CsaV3_2G004210, CsaV3_2G025200, CsaV3_2G025210, CsaV3_2G025220, CsaV3_2G028970, CsaV3_2G035740, CsaV3_2G035760, CsaV3_2G035770, CsaV3_2G035790, CsaV3_2G035800, CsaV3_2G035810, CsaV3_3G014530, CsaV3_3G020720, CsaV3_3G045460, CsaV3_4G000580, CsaV3_4G003620,
CsaV3_4G003640, CsaV3_4G003650, CsaV3_4G003660, CsaV3_4G007040, CsaV3_4G012180, CsaV3_4G012190, CsaV3_4G034500, CsaV3_4G034510, CsaV3_5G010320, CsaV3_5G015360, CsaV3_5G030590, CsaV3_5G030600, CsaV3_5G038520, CsaV3_6G002500, CsaV3_6G007590, CsaV3_7G026180

Enzyme classification > EC_2 transferases > EC_2.4 glycosyltransferase (127):
- CsaV3_1G001640
- CsaV3_1G005130
- CsaV3_1G010100
- CsaV3_1G011020
- CsaV3_1G017270
- CsaV3_1G017280
- CsaV3_1G020800
- CsaV3_1G020820
- CsaV3_1G021870
- CsaV3_1G031400
- CsaV3_1G031420
- CsaV3_1G031430
- CsaV3_1G031450
- CsaV3_1G031460
- CsaV3_1G031470
- CsaV3_1G034660
- CsaV3_1G035780
- CsaV3_1G035790
- CsaV3_1G035800
- CsaV3_1G044870
- CsaV3_1G045360
- CsaV3_2G007960
- CsaV3_2G007980
- CsaV3_2G018230
- CsaV3_2G035510
- CsaV3_3G001510
- CsaV3_3G008220
- CsaV3_3G008230
- CsaV3_3G008760
- CsaV3_3G015810
- CsaV3_3G019550
- CsaV3_3G027450
- CsaV3_3G030210
- CsaV3_3G030220
- CsaV3_3G033990
- CsaV3_3G036280
- CsaV3_3G036300
- CsaV3_3G036340
- CsaV3_3G036350
- CsaV3_3G036360
- CsaV3_3G043470
- CsaV3_3G047570
- CsaV3_3G048090
- CsaV3_3G048830
- CsaV3_4G003820
- CsaV3_4G004970
- CsaV3_4G023190
- CsaV3_4G023200
- CsaV3_4G024030
- CsaV3_4G025670
- CsaV3_4G026150
- CsaV3_4G029570
- CsaV3_4G032280
- CsaV3_4G032290
- CsaV3_4G032410
- CsaV3_4G032420
- CsaV3_4G032430
- CsaV3_4G032440
- CsaV3_4G032450
- CsaV3_4G032480
- CsaV3_4G032490
- CsaV3_4G032530
- CsaV3_5G008670
- CsaV3_5G008710
- CsaV3_5G008720
- CsaV3_5G015380
- CsaV3_5G027790
- CsaV3_5G031640
- CsaV3_5G031700
- CsaV3_5G037740
- CsaV3_5G038480
- CsaV3_5G038490
- CsaV3_6G001040
- CsaV3_6G001530
- CsaV3_6G002910
- CsaV3_6G009280
- CsaV3_6G009290
- CsaV3_6G009300
- CsaV3_6G014190
- CsaV3_6G015940
- CsaV3_6G015950
- CsaV3_6G032370
- CsaV3_6G032380
- CsaV3_6G032390
- CsaV3_6G035560
- CsaV3_6G037520
- CsaV3_6G037560
- CsaV3_6G038030
- CsaV3_6G038040
- CsaV3_6G040170
- CsaV3_6G044870
- CsaV3_6G044880
- CsaV3_6G044890
- CsaV3_6G044900
- CsaV3_6G044910
- CsaV3_6G044930
- CsaV3_6G045350
- CsaV3_6G045990
- CsaV3_6G051060
- CsaV3_6G052960
- CsaV3_7G002840
- CsaV3_7G003220
- CsaV3_7G003250
- CsaV3_7G003260
- CsaV3_7G003920
- CsaV3_7G005770
- CsaV3_7G005990
- CsaV3_7G006010
- CsaV3_7G006020
- CsaV3_7G006260
- CsaV3_7G006270
- CsaV3_7G006280
- CsaV3_7G006580
- CsaV3_7G006590
- CsaV3_7G006600
- CsaV3_7G006620
- CsaV3_7G006630
- CsaV3_7G006640
- CsaV3_7G006650
- CsaV3_7G006660
- CsaV3_7G008160
- CsaV3_7G008170
- CsaV3_7G008180
- CsaV3_7G008190
- CsaV3_UNG174360
- CsaV3_UNG234390
- CsaV3_UNG234400

Enzyme classification > EC_2 transferases > EC_2.5 transferase transferring alkyl or aryl group, other than methyl group (7):
- CsaV3_1G001620
- CsaV3_1G008370
- CsaV3_1G014570
- CsaV3_1G039690
- CsaV3_1G039700
- CsaV3_3G039680
- CsaV3_6G000650

Enzyme classification > EC_2 transferases > EC_2.6 transferase transferring nitrogenous group (2):
- CsaV3_5G031200
- CsaV3_5G031220

Enzyme classification > EC_2 transferases > EC_2.7 transferase transferring phosphorus-containing group (127):
- CsaV3_1G004890
- CsaV3_1G006680
- CsaV3_1G006780
- CsaV3_1G006820
- CsaV3_1G006840
- CsaV3_1G006850
- CsaV3_1G007270
- CsaV3_1G007950
- CsaV3_1G011630
- CsaV3_1G012130
- CsaV3_1G016970
- CsaV3_1G025560
- CsaV3_1G031220
- CsaV3_1G032110
- CsaV3_1G033030
- CsaV3_1G042410
- CsaV3_1G042420
- CsaV3_1G042430
- CsaV3_1G044840
- CsaV3_1G045430
- CsaV3_2G001800
- CsaV3_2G011510
- CsaV3_2G028990
- CsaV3_2G030070
- CsaV3_2G036540
- CsaV3_3G000230
- CsaV3_3G002000
- CsaV3_3G009370
- CsaV3_3G009750
- CsaV3_3G012850
- CsaV3_3G016580
- CsaV3_3G017460
- CsaV3_3G023670
- CsaV3_3G030750
- CsaV3_3G031220
- CsaV3_3G031880
- CsaV3_3G033880
- CsaV3_3G033930
- CsaV3_3G038320
- CsaV3_3G041980
- CsaV3_3G044160
- CsaV3_3G044170
- CsaV3_3G044180
- CsaV3_3G044190
- CsaV3_3G049440
- CsaV3_4G002280
- CsaV3_4G003470
- CsaV3_4G003580
- CsaV3_4G004560
- CsaV3_4G023940
- CsaV3_4G023950
- CsaV3_4G023960
- CsaV3_4G023970
- CsaV3_4G023980
- CsaV3_4G023990
- CsaV3_4G024000
- CsaV3_4G028860
- CsaV3_4G029480
- CsaV3_4G030100
- CsaV3_4G030130
- CsaV3_4G031700
- CsaV3_4G032220
- CsaV3_4G035970
- CsaV3_5G000170
- CsaV3_5G004850
- CsaV3_5G005340
- CsaV3_5G012320
- CsaV3_5G012630
- CsaV3_5G013880
- CsaV3_5G014710
- CsaV3_5G023020
- CsaV3_5G023430
- CsaV3_5G027900
- CsaV3_5G027920
- CsaV3_5G029350
- CsaV3_5G029910
- CsaV3_5G031250
- CsaV3_5G034490
- CsaV3_5G034500
- CsaV3_5G034550
- CsaV3_6G000150
- CsaV3_6G004730
- CsaV3_6G007770
- CsaV3_6G014860
- CsaV3_6G015960
- CsaV3_6G016820
- CsaV3_6G016890
- CsaV3_6G031170
- CsaV3_6G036210
- CsaV3_6G036220
- CsaV3_6G039470
- CsaV3_6G040330
- CsaV3_6G040340
- CsaV3_6G047500
- CsaV3_7G001420
- CsaV3_7G006890
- CsaV3_7G007120
- CsaV3_7G018430
- CsaV3_7G027530
- CsaV3_7G030010
- CsaV3_7G031680
- CsaV3_7G031690
- CsaV3_7G032720
- CsaV3_7G033220
- CsaV3_7G034310
- CsaV3_7G035010
- CsaV3_7G035020
- CsaV3_7G035030
- CsaV3_7G035060
- CsaV3_7G035080
- CsaV3_7G035090
- CsaV3_7G035100
- CsaV3_7G035110
- CsaV3_7G035130
- CsaV3_7G035140
- CsaV3_7G035150
- CsaV3_7G035170
- CsaV3_7G035180
- CsaV3_7G035190
- CsaV3_7G035200
- CsaV3_UNG024150
- CsaV3_UNG223600
- CsaV3_UNG223630
- CsaV3_UNG227810
- CsaV3_UNG227860
- CsaV3_UNG227870
- CsaV3_UNG233320

Enzyme classification > EC_2 transferases > EC_2.8 transferase transferring sulfur-containing group (1):
- CsaV3_5G029160
